# Selenocompound metabolism - Vigna unguiculata (cowpea)
KEGG pathway vun00450
Organism: Vigna unguiculata (cowpea) (Eukaryotes > Plants > Eudicots > Pea family)
Derived from the reference map by orthology, which does not show that the pathway is active here.
Class: Metabolism > Metabolism of other amino acids

## Reactions
* L-Selenocysteine => L-Alanine + Hydrogen selenide. L-Selenocysteine + Reduced acceptor <=> Hydrogen selenide + L-Alanine + Acceptor (R03599, EC 4.4.1.16). Catalysed by cysteine desulfurase / selenocysteine lyase: CPNIFS (114188124).
* Selenate => Adenylyl selenate. ATP + Selenate <=> Diphosphate + Adenylyl selenate (R04929, EC 2.7.7.4). Catalysed by 3'-phosphoadenosine 5'-phosphosulfate synthase: 114180381, APS1 (114190996).
* L-Selenocystathionine => Selenohomocysteine. L-Selenocystathionine + H2O <=> Selenohomocysteine + Ammonia + Pyruvate (R04941, EC 4.4.1.13). Catalysed by cysteine-S-conjugate beta-lyase: CBL (114182329).
* Selenohomocysteine => L-Selenomethionine. Selenohomocysteine + 5-Methyltetrahydropteroyltri-L-glutamate <=> L-Selenomethionine + Tetrahydropteroyltri-L-glutamate (R09365, EC 2.1.1.14). Catalysed by 5-methyltetrahydropteroyltriglutamate--homocysteine methyltransferase: ATMS1 (114179267), 114182737, 114190227.
* L-Selenomethionine => Methaneselenol. L-Selenomethionine + H2O <=> Methaneselenol + Ammonia + 2-Oxobutanoate (R04770, EC 4.4.1.11). Catalysed by methionine-gamma-lyase: 114187289, 114191725.
* L-Selenomethionine <=> Se-Methylselenomethionine. S-Adenosyl-L-methionine + L-Selenomethionine <=> S-Adenosyl-L-homocysteine + Se-Methylselenomethionine (R04772, EC 2.1.1.12). Catalysed by methionine S-methyltransferase: MMT (114187894).
* L-Selenomethionine => Selenomethionyl-tRNA(Met). ATP + L-Selenomethionine + tRNA(Met) <=> AMP + Diphosphate + Selenomethionyl-tRNA(Met) (R04773, EC 6.1.1.10). Catalysed by methionyl-tRNA synthetase: 114169643, OVA1 (114192176).
* Selenite => Hydrogen selenide. Hydrogen selenide + 3 NADP+ + 3 H2O <=> Selenite + 3 NADPH + 5 H+ (R03596, EC 1.8.1.9). Catalysed by thioredoxin reductase (NADPH): 114173841, 114174873, NTRC (114192284).
* Methylselenic acid => Methaneselenol. 2 NADPH + 2 H+ + Methylselenic acid <=> 2 NADP+ + 2 H2O + Methaneselenol (R09372, EC 1.8.1.9). Catalysed by thioredoxin reductase (NADPH): 114173841, 114174873, NTRC.
